Glycerol degradation via glycerol kinase pathway in Streptomyces klenkii

Class: Polyol metabolism. Proteins placed by automatic annotation (unreviewed entries).

Sub-pathway: sn-glycerol 3-phosphate from glycerol
Step 1 of 1: glycerol kinase (EC 2.7.1.30). Genes: glpK (D7231_25120, A0A3B0AYW4)
  glycerol + ATP = sn-glycerol 3-phosphate + ADP + H(+) [RHEA:21644]
